A KEGG organism pathway
Organism: Athalassotoga saccharophila (Prokaryotes > Bacteria > Thermotogota > Athalassotoga)
Derived from the reference map by orthology, which does not show that the pathway is active here.

## Reactions
Riboflavin => FMN. ATP + Riboflavin <=> ADP + FMN (R00549, EC 2.7.1.26). Catalysed by riboflavin kinase / FMN adenylyltransferase: ATHSA_1467.
FMN => FAD. ATP + FMN <=> Diphosphate + FAD (R00161, EC 2.7.7.2). Catalysed by riboflavin kinase / FMN adenylyltransferase: ATHSA_1467.
Dimethylallyl diphosphate => Dimethylallyl phosphate. Dimethylallyl diphosphate + H2O <=> Dimethylallyl phosphate + Orthophosphate (R12896, EC 3.6.1.-). Catalysed by ADP-ribose diphosphatase: ATHSA_1677.

Name of this pathway: Riboflavin metabolism - Athalassotoga saccharophila
KEGG pathway asac00740
Class: Metabolism > Metabolism of cofactors and vitamins
